Organism: Setaria italica
Source: MapMan bin assignment (PLAZA 5.0)

Factor (1):
Seita.7G291600

Factor (1):
Seita.1G305200

MapMan bin: Protein biosynthesis > ribosome biogenesis > small ribosomal subunit (SSU) > SSU processome > pre-40S ribosomal subunit nuclear assembly > UtpC module
Identifier: 17.1.3.2.1.4
Parent bin: Protein biosynthesis > ribosome biogenesis > small ribosomal subunit (SSU) > SSU processome > pre-40S ribosomal subunit nuclear assembly
Child terms with annotated genes: Protein biosynthesis > ribosome biogenesis > small ribosomal subunit (SSU) > SSU processome > pre-40S ribosomal subunit nuclear assembly > UtpC module > assembly factor (UTP22) (1); Protein biosynthesis > ribosome biogenesis > small ribosomal subunit (SSU) > SSU processome > pre-40S ribosomal subunit nuclear assembly > UtpC module > assembly factor (RRP7) (1)
